# Cell wall organisation > pectin > rhamnogalacturonan II > biosynthesis

Organism: Hordeum vulgare
Source: MapMan bin assignment (PLAZA 5.0)

Cell wall organisation > pectin > rhamnogalacturonan II > biosynthesis > 1,3-alpha-D-xylosyltransferase (3):
- Horvu_MOREX_1H01G359500
- Horvu_MOREX_2H01G095100
- Horvu_MOREX_4H01G180700

Cell wall organisation > pectin > rhamnogalacturonan II > biosynthesis > 2-keto-3-deoxymanno-octulosonic acid (KDO) biosynthesis (3):
- Horvu_MOREX_2H01G107200
- Horvu_MOREX_6H01G169600
- Horvu_MOREX_1H01G560200

Identifier: 21.3.3.1
Parent bin: Cell wall organisation > pectin > rhamnogalacturonan II
Child terms with annotated genes: Cell wall organisation > pectin > rhamnogalacturonan II > biosynthesis > 1,3-alpha-D-xylosyltransferase (3); Cell wall organisation > pectin > rhamnogalacturonan II > biosynthesis > 2-keto-3-deoxymanno-octulosonic acid (KDO) biosynthesis (3)
